Aminosugar metabolism in Bacillus clausii KSM K16
Subsystem of AGORA2 Bacillus clausii KSM K16, a genome-scale metabolic model of Bacillus clausii KSM K16, version 2.01. It holds 13 reactions and 15 genes.

reaction | equation | compartment | EC | gene rule | PMID
AHEXASE3: Hexosaminidase | N,N-diacetylchitobiose + H2O <=> 2 N-acetyl-D-glucosamine | cytosol | 3.2.1.52 | g.2880.peg.2184 | -
ACGAMK: N-Acetylglucosamine Kinase | N-acetyl-D-glucosamine + ATP => N-acetyl-D-glucosamine 6-phosphate(2-) + ADP + H+ | cytosol | 2.7.1.59 | - | -
ACGAMPM: Phosphoacetylglucosamine Mutase | N-acetyl-D-glucosamine 6-phosphate(2-) <=> N-Acetyl-D-glucosamine 1-phosphate | cytosol | 5.4.2.3 | g.2880.peg.967 | -
UAGDP: UDP-N-Acetylglucosamine Diphosphorylase | N-Acetyl-D-glucosamine 1-phosphate + H+ + UTP => Diphosphate + UDP-N-acetyl-alpha-D-glucosamine(2-) | cytosol | 2.7.7.23 | 66692.6.83_5_4.peg | -
UAG2E: UDP-N-acetylglucosamine 2-epimerase | UDP-N-acetyl-alpha-D-glucosamine(2-) <=> UDP-N-acetyl-D-mannosamine | cytosol | 5.1.3.14 | - | -
UACMAMAT: beta-1,4-N-acetylmannosaminyltransferase | UDP-N-acetyl-D-mannosamine + Undecaprenyl diphospho N-acetyl-glucosamine <=> N-Acetyl-beta-D-mannosaminyl-1,4-N-acetyl-D- glucosaminyldiphosphoundecaprenol + H+ + UDP | cytosol | 2.4.1.187 | - | -
UAG4E: UDP-N-Acetylglucosamine 4-Epimerase | UDP-N-acetyl-alpha-D-glucosamine(2-) <=> UDP-N-acetyl-D-galactosamine(2-) | cytosol | 5.1.3.7 | g.2880.peg.1641 or g.2880.peg.3881 or g.2880.peg.3193 or g.2880.peg.316 | -
UAGCVT_r: UDP-N-acetylglucosamine 1-carboxyvinyltransferase (EC 2.5.1.7) | Phosphoenolpyruvate + UDP-N-acetyl-alpha-D-glucosamine(2-) <=> phosphate + UDP-N-acetyl-3-O-(1-carboxyvinyl)-D-glucosamine | cytosol | 2.5.1.7 | g.2880.peg.3050 or g.2880.peg.3923 | -
AGDC: N-Acetylglucosamine-6-Phosphate Deacetylase | N-acetyl-D-glucosamine 6-phosphate(2-) + H2O => Acetate + D-Glucosamine 6-phosphate | cytosol | 3.5.1.25 | g.2880.peg.921 | -
G6PDA: Glucosamine-6-Phosphate Deaminase | D-Glucosamine 6-phosphate + H2O => D-Fructose 6-phosphate + Ammonium | cytosol | 3.5.99.6 | g.2880.peg.184 | -
GF6PTA: Glutamine-Fructose-6-Phosphate Transaminase | D-Fructose 6-phosphate + L-glutamine => D-Glucosamine 6-phosphate + L-glutamate | cytosol | 2.6.1.16 | 66692.6.255.peg or 66692.6.4334.peg | -
AMANAPEr: N-acetylmannosamine 6-phosphate epimerase | N-acetyl-D-mannosamine 6-phosphate(2-) <=> N-acetyl-D-glucosamine 6-phosphate(2-) | cytosol | 5.1.3.9 | g.2880.peg.4314 | -
CDPGHL: CDPglucose 4,6-hydro-lyase | CDPglucose => CDP-4-dehydro-6-deoxy-D-glucose + H2O | cytosol | 4.2.1.45 | g.2880.peg.2461 | -

Genes: g.2880.peg.967, g.2880.peg.921, g.2880.peg.2184, g.2880.peg.4314, g.2880.peg.2461, g.2880.peg.184, 66692.6.255.peg, 66692.6.4334.peg, g.2880.peg.1641, g.2880.peg.3881, g.2880.peg.3193, g.2880.peg.316, g.2880.peg.3050, g.2880.peg.3923, 66692.6.83_5_4.peg